# Biotin metabolism - Mycolicibacterium sp. HK-90
KEGG pathway myh00780
Organism: Mycolicibacterium sp. HK-90 (Prokaryotes > Bacteria > Actinomycetota > Mycolicibacterium)
Derived from the reference map by orthology, which does not show that the pathway is active here.
Class: Metabolism > Metabolism of cofactors and vitamins

[Biotin biosynthesis, pimeloyl-ACP/CoA => biotin (module M00123, complete in this genome)]
1. Pimeloyl-[acyl-carrier protein] => 8-Amino-7-oxononanoate. Pimeloyl-[acyl-carrier protein] + L-Alanine <=> 8-Amino-7-oxononanoate + Acyl-carrier protein + CO2 (R10124, EC 2.3.1.47). Catalysed by 8-amino-7-oxononanoate synthase: QU592_15055.
2. New starting compound: Pimeloyl-CoA => 8-Amino-7-oxononanoate. Pimeloyl-CoA + L-Alanine <=> 8-Amino-7-oxononanoate + CoA + CO2 (R03210, EC 2.3.1.47). Catalysed by 8-amino-7-oxononanoate synthase: QU592_15055.
3. 8-Amino-7-oxononanoate => 7,8-Diaminononanoate. S-Adenosyl-L-methionine + 8-Amino-7-oxononanoate <=> S-Adenosyl-4-methylthio-2-oxobutanoate + 7,8-Diaminononanoate (R03231, EC 2.6.1.62). Catalysed by adenosylmethionine---8-amino-7-oxononanoate aminotransferase: QU592_15050.
4. 7,8-Diaminononanoate => Dethiobiotin. ATP + 7,8-Diaminononanoate + CO2 <=> ADP + Orthophosphate + Dethiobiotin (R03182, EC 6.3.3.3). Catalysed by dethiobiotin synthetase: bioD (QU592_15060).
5. Dethiobiotin => Biotin. Dethiobiotin + Sulfur donor + 2 S-Adenosyl-L-methionine + 2 e- + 2 H+ <=> Biotin + 2 L-Methionine + 2 5'-Deoxyadenosine (R01078, EC 2.8.1.6). Catalysed by biotin synthase: bioB (QU592_15075).

[Further reactions]
  3-Ketoglutaryl-[acp] methyl ester => 3-Hydroxyglutaryl-[acp] methyl ester. 3-Ketoglutaryl-[acp] methyl ester + NADPH + H+ <=> 3-Hydroxyglutaryl-[acp] methyl ester + NADP+ (R10116, EC 1.1.1.100). Catalysed by 3-oxoacyl-[acyl-carrier protein] reductase: fabG (QU592_01215), QU592_01595, QU592_02480, QU592_07805, fabG (QU592_10245), QU592_12995, QU592_13050, QU592_17335, QU592_19470, QU592_19480, QU592_21525, QU592_21595.
  3-Ketopimeloyl-[acp] methyl ester => 3-Hydroxypimeloyl-[acp] methyl ester. 3-Ketopimeloyl-[acp] methyl ester + NADPH + H+ <=> 3-Hydroxypimeloyl-[acp] methyl ester + NADP+ (R10120, EC 1.1.1.100). Catalysed by 3-oxoacyl-[acyl-carrier protein] reductase: fabG, QU592_01595, QU592_02480, QU592_07805, QU592_12995, QU592_13050, QU592_17335, QU592_19470, QU592_19480, QU592_21525, QU592_21595.
  8-Amino-7-(carboxyamino)nonanoate => Dethiobiotin. 8-Amino-7-(carboxyamino)nonanoate + ATP <=> Dethiobiotin + ADP + Orthophosphate (R12934, EC 6.3.3.3). Catalysed by dethiobiotin synthetase: bioD.
  Biotin => Biotinyl-5'-AMP. ATP + Biotin <=> Diphosphate + Biotinyl-5'-AMP (R01074, EC 6.3.4.15). Catalysed by BirA family transcriptional regulator, biotin operon repressor / biotin---[acetyl-CoA-carboxylase] ligase: QU592_08910.
  Biotinyl-5'-AMP => Holo-[carboxylase]. Biotinyl-5'-AMP + Apo-[carboxylase] <=> AMP + Holo-[carboxylase] (R05145, EC 6.3.4.15). Catalysed by BirA family transcriptional regulator, biotin operon repressor / biotin---[acetyl-CoA-carboxylase] ligase: QU592_08910.

[Modules complete in this genome]
  Biotin biosynthesis, pimeloyl-ACP/CoA => biotin (M00123)
